Pathway: D-Amino acid metabolism - Paenarthrobacter aurescens
KEGG pathway aau00470
Organism: Paenarthrobacter aurescens (Prokaryotes > Bacteria > Actinomycetota > Paenarthrobacter)
The steps and any description are KEGG's general ones. This genome's genes are matched to them by orthology.
Class: Metabolism > Metabolism of other amino acids

Reactions
* D-Arginine => 5-Guanidino-2-oxopentanoate. D-Arginine + Acceptor + H2O <=> 5-Guanidino-2-oxopentanoate + Ammonia + Reduced acceptor (R11018, EC 1.4.99.6). Catalysed by D-arginine dehydrogenase: AAur_1463.
* D-Arginine => D-Ornithine. D-Arginine + H2O <=> D-Ornithine + Urea (R02458, EC 3.5.3.10). Catalysed by guanidinobutyrase / D-arginase: AAur_1058, AAur_4009.
* L-Alanine <=> D-Alanine (R00401, EC 5.1.1.1). Catalysed by alanine racemase: alr (AAur_1219), alr (AAur_2887).
* D-Alanine => D-Alanyl-D-alanine. ATP + 2 D-Alanine <=> ADP + Orthophosphate + D-Alanyl-D-alanine (R01150, EC 6.3.2.4). Catalysed by D-alanine-D-alanine ligase: ddlA (AAur_2481).
* D-Glutamine => D-Glutamate. D-Glutamine + H2O <=> D-Glutamate + Ammonia (R01579, EC 3.5.1.2). Catalysed by glutaminase: AAur_0360, AAur_3079; phosphoribosylformylglycinamidine synthase subunit PurQ / glutaminase: purQ (AAur_0630).
* D-Glutamate => UDP-N-acetylmuramoyl-L-alanyl-D-glutamate. ATP + UDP-N-acetylmuramoyl-L-alanine + D-Glutamate <=> ADP + Orthophosphate + UDP-N-acetylmuramoyl-L-alanyl-D-glutamate (R02783, EC 6.3.2.9). Catalysed by UDP-N-acetylmuramoylalanine--D-glutamate ligase: murD (AAur_1708).
* L-Glutamate <=> D-Glutamate (R00260, EC 5.1.1.3). Catalysed by glutamate racemase: murI (AAur_2572).
* LL-2,6-Diaminoheptanedioate <=> meso-2,6-Diaminoheptanedioate (R02735, EC 5.1.1.7). Catalysed by diaminopimelate epimerase: dapF (AAur_1599).
* meso-2,6-Diaminoheptanedioate => L-Lysine. meso-2,6-Diaminoheptanedioate <=> L-Lysine + CO2 (R00451, EC 4.1.1.20). Catalysed by diaminopimelate decarboxylase: lysA (AAur_2613).

Compounds on the reference map, across all species
Pyruvate; L-Glutamate; 2-Oxoglutarate; Oxaloacetate; Glycine; L-Alanine; L-Lysine; L-Aspartate; L-Arginine; L-Glutamine; L-Serine; L-Methionine; L-Ornithine; L-Phenylalanine; Acetaldehyde; L-Cysteine; D-Alanine; Putrescine; L-Histidine; L-Proline; Phenylpyruvate; L-Threonine; D-Glutamate; D-Aspartate; 5-Aminopentanoate; 2,5-Dioxopentanoate; D-Ornithine; N-Acetyl-L-glutamate; LL-2,6-Diaminoheptanedioate; meso-2,6-Diaminoheptanedioate; UDP-N-acetylmuramoyl-L-alanyl-D-glutamate; D-Lysine; D-Serine; D-Proline; D-Arginine; D-Cysteine; D-Glutamine; D-Threonine; D-Methionine; D-Alanyl-D-alanine; 5-Amino-2-oxopentanoic acid; Hydroxyproline; 4-Methylthio-2-oxobutanoic acid; Bacitracin; Cadaverine; D-Lombricine; 5-Oxo-D-proline; D-Phenylalanine; N-Phospho-D-lombricine; 6-Amino-2-oxohexanoate; 2-Amino-4-oxopentanoic acid; cis-4-Hydroxy-D-proline; 1-Pyrroline-2-carboxylate; 5-Guanidino-2-oxopentanoate; 5-D-Glutamyl-D-glutamyl-peptide; (2R,4S)-2,4-Diaminopentanoate; O-D-Alanyl-poly(ribitol phosphate); 1-Pyrroline-4-hydroxy-2-carboxylate; D-Alanyl-alanyl-poly(glycerolphosphate); (2R,5S)-2,5-Diaminohexanoate; N-Acetyl-D-phenylalanine; 2-Amino-5-oxohexanoate; Linatine; 2-Oxo-4-hydroxy-5-aminovalerate; Pyrrole-2-carboxylate; D-Histidine; Staphylopine; (2S)-2-Amino-4-{[(1R)-1-carboxy-2-(1H-imidazol-4-yl)ethyl]amino}butanoate; N-Acetyl-D-glutamate

Related pathways
* Glycolysis / Gluconeogenesis; Citrate cycle (TCA cycle); Alanine, aspartate and glutamate metabolism; Glycine, serine and threonine metabolism; Cysteine and methionine metabolism; Lysine biosynthesis; Lysine degradation; Arginine and proline metabolism; Histidine metabolism; Phenylalanine metabolism; Peptidoglycan biosynthesis; Pyruvate metabolism
